Organism: Beta vulgaris
Source: MapMan bin assignment (PLAZA 5.0)

Genes assigned to this bin (3):
- EL10Ac7g16476
- EL10Ac1g01798
- EL10Ac7g18114

MapMan bin: Enzyme classification > EC_1 oxidoreductases > EC_1.5 oxidoreductase acting on CH-NH group of donor
Identifier: 50.1.5
Parent bin: Enzyme classification > EC_1 oxidoreductases
